Ligand: CRTAM
Organism: Ovis aries

Receptors in cell-cell communication lists:
CADM1: listed by ConnectomeDB2025; inferred from the human pair; PMID 16091383, 30131958